A KEGG organism pathway
Organism: Methanosarcina sp. WH1 (Prokaryotes > Archaea > Methanobacteriota > Methanosarcina)
Projected from a reference pathway through KEGG orthologs, so not all of it need apply to this organism.

## Reactions
  L-Selenocysteine => L-Alanine + Hydrogen selenide. L-Selenocysteine + Reduced acceptor <=> Hydrogen selenide + L-Alanine + Acceptor (R03599, EC 4.4.1.16). Catalysed by cysteine desulfurase / selenocysteine lyase: MSWH1_0164.
  Selenohomocysteine => L-Selenomethionine. Selenohomocysteine + 5-Methyltetrahydropteroyltri-L-glutamate <=> L-Selenomethionine + Tetrahydropteroyltri-L-glutamate (R09365, EC 2.1.1.14). Catalysed by 5-methyltetrahydropteroyltriglutamate--homocysteine methyltransferase: MSWH1_1107, MSWH1_3159, MSWH1_3160.
  L-Selenomethionine => Methaneselenol. L-Selenomethionine + H2O <=> Methaneselenol + Ammonia + 2-Oxobutanoate (R04770, EC 4.4.1.11). Catalysed by methionine-gamma-lyase: MSWH1_1101.
  L-Selenomethionine => Selenomethionyl-tRNA(Met). ATP + L-Selenomethionine + tRNA(Met) <=> AMP + Diphosphate + Selenomethionyl-tRNA(Met) (R04773, EC 6.1.1.10). Catalysed by methionyl-tRNA synthetase: MSWH1_0350.
  Selenite => Hydrogen selenide. Hydrogen selenide + 3 NADP+ + 3 H2O <=> Selenite + 3 NADPH + 5 H+ (R03596, EC 1.8.1.9). Catalysed by thioredoxin reductase (NADPH): MSWH1_2297.
  Methylselenic acid => Methaneselenol. 2 NADPH + 2 H+ + Methylselenic acid <=> 2 NADP+ + 2 H2O + Methaneselenol (R09372, EC 1.8.1.9). Catalysed by thioredoxin reductase (NADPH): MSWH1_2297.

The pathway described above: Selenocompound metabolism - Methanosarcina sp. WH1
KEGG pathway mef00450
Class: Metabolism > Metabolism of other amino acids
